Organism: Oryza sativa ssp. japonica
Source: MapMan bin assignment (PLAZA 5.0)

Genes assigned to this bin (7):
- LOC4331234 (lysine-specific demethylase JMJ27)
- LOC4333174 (lysine-specific demethylase JMJ27)
- LOC4332818 (E3 ubiquitin-protein ligase JMJ24)
- JMJ719
- LOC4328036 (lysine-specific demethylase JMJ27)
- LOC4346966 (lysine-specific demethylase JMJ26)
- LOC4343576 (E3 ubiquitin-protein ligase JMJ24)

MapMan bin: Chromatin organisation > post-translational histone modification > histone lysine methylation > JmjC group histone demethylase activities > histone demethylase (KDM3)
Identifier: 12.3.3.8.1
Parent bin: Chromatin organisation > post-translational histone modification > histone lysine methylation > JmjC group histone demethylase activities
